Ddr2
Organism: Rattus norvegicus (translated from human by orthology)
Modification: phosphorylation
Evidence: text mining, prediction, high-throughput screens or automatic expansion of pathway diagrams; not curated as such by hand; the effect may be indirect

Proteins and sites reported downstream:
- Pparg: Ser112 [REACH; PMID 27341689]
- Prkcd: Tyr64 [PhosphoNetworks]
- Ret: Tyr901 [PhosphoNetworks]; Tyr906 [PhosphoNetworks]
- Src: Tyr419 [REACH; PMID 21288331]
- XP+006230684: Tyr421 [PhosphoNetworks]